L-homocysteine biosynthesis in Burkholderia mayonis

Class: Amino-acid biosynthesis. Proteins placed by automatic annotation (unreviewed entries).

Sub-pathway: L-homocysteine from S-adenosyl-L-homocysteine
Step 1 of 1: adenosylhomocysteinase (EC 3.13.2.1). Genes: ahcY (WS70_01120, A0A1B4FA84)
  S-adenosyl-L-homocysteine + H2O = L-homocysteine + adenosine [RHEA:21708]
